Organism: Spirodela polyrhiza
Source: MapMan bin assignment (PLAZA 5.0)

Component mtRPS13 or psRPS13 (1):
Spipo15G0024900

Component mtRPS14 (1):
Spipo0G0030700

Component mtRPS15 (1):
Spipo17G0042200

Component mtRPS16 (1):
Spipo10G0007400

Component mtRPS17 (1):
Spipo3G0113100

Component mtRPS18 (1):
Spipo8G0066700

Component mtRPS19 (1):
Spipo15G0006900

Component mtRPS21 or psRPS21 (2):
Spipo4G0038100, Spipo12G0002500

Component mtRPS4 (1):
Spipo3G0054500

Component mtRPS5 (1):
Spipo1G0017300

Component mtRPS6 (1):
Spipo27G0019300

Component mtRPS9 (1):
Spipo19G0030300

Component mtRPS10 (1):
Spipo6G0033200

Component mtRPS11 (1):
Spipo0G0075300

MapMan bin: Protein biosynthesis > organelle machinery > mitochondrial ribosome > small ribosomal subunit proteome
Identifier: 17.7.1.2
Parent bin: Protein biosynthesis > organelle machinery > mitochondrial ribosome
Child terms with annotated genes: Protein biosynthesis > organelle machinery > mitochondrial ribosome > small ribosomal subunit proteome > component mtRPS13 or psRPS13 (1); Protein biosynthesis > organelle machinery > mitochondrial ribosome > small ribosomal subunit proteome > component mtRPS14 (1); Protein biosynthesis > organelle machinery > mitochondrial ribosome > small ribosomal subunit proteome > component mtRPS15 (1); Protein biosynthesis > organelle machinery > mitochondrial ribosome > small ribosomal subunit proteome > component mtRPS16 (1); Protein biosynthesis > organelle machinery > mitochondrial ribosome > small ribosomal subunit proteome > component mtRPS17 (1); Protein biosynthesis > organelle machinery > mitochondrial ribosome > small ribosomal subunit proteome > component mtRPS18 (1); Protein biosynthesis > organelle machinery > mitochondrial ribosome > small ribosomal subunit proteome > component mtRPS19 (1); Protein biosynthesis > organelle machinery > mitochondrial ribosome > small ribosomal subunit proteome > component mtRPS21 or psRPS21 (2); Protein biosynthesis > organelle machinery > mitochondrial ribosome > small ribosomal subunit proteome > component mtRPS4 (1); Protein biosynthesis > organelle machinery > mitochondrial ribosome > small ribosomal subunit proteome > component mtRPS5 (1); Protein biosynthesis > organelle machinery > mitochondrial ribosome > small ribosomal subunit proteome > component mtRPS6 (1); Protein biosynthesis > organelle machinery > mitochondrial ribosome > small ribosomal subunit proteome > component mtRPS9 (1); Protein biosynthesis > organelle machinery > mitochondrial ribosome > small ribosomal subunit proteome > component mtRPS10 (1); Protein biosynthesis > organelle machinery > mitochondrial ribosome > small ribosomal subunit proteome > component mtRPS11 (1)
